# Vesicle trafficking > Golgi-ER retrograde trafficking > vesicle tethering > COG tethering complex > component COG4

Organism: Arabidopsis thaliana
Source: MapMan bin assignment (PLAZA 5.0)

Genes assigned to this bin (1):
- AT4G01395 (conserved oligomeric Golgi complex subunit 4)

Identifier: 22.2.3.1.4
Parent bin: Vesicle trafficking > Golgi-ER retrograde trafficking > vesicle tethering > COG tethering complex
